Organism: Dictyostelium discoideum

Inferred computationally, by protein orthology, from the curated human pathway; names of forms and residue numbers follow that pathway's proteins.

Steps in order:

Reaction 1: De novo formation of eIF2:GTP
GTP + EIF2S1:EIF2S2:EIF2S3 => eIF2:GTP
Compartment: cytosol
Where:
  EIF2S1:EIF2S2:EIF2S3 = complex of EIF2S2, EIF2S3, EIF2S1
  eIF2:GTP = complex of GTP, EIF2S1:EIF2S2:EIF2S3
References, PMID: 1104615
Leads to: step 2

Reaction 2: Met-tRNAi binds to eIF2:GTP to form the ternary complex
Met-tRNAi + eIF2:GTP => ternary complex
Compartment: cytosol
Activators (+): GTP
Where:
  ternary complex = complex of Met-tRNAi, eIF2:GTP
References, PMID: 1104615
Follows, from another pathway: eIF2 activation
Leads to: step 3

Reaction 3: Formation of the 43S pre-initiation complex
40S:eIF3:eIF1A + ternary complex => 43S complex
Compartment: cytosol
Where:
  40S:eIF3:eIF1A = complex of eIF3 subunits complex, eif1a, 40S ribosomal complex
  eIF3 subunits complex = complex of EIF3D, EIF3F, EIF3H, EIF3E, EIF3I, EIF3C, EIF3B, EIF3K, EIF3A, EIF3L, EIF3J, EIF3M, EIF3G
  40S ribosomal complex = complex of RPS18, RPS9, RPS10, RPS29, RPS3, Ghost homologue of 18S rRNA, RPS27, Homologues of RPS27A(77-156), RPS13, RPS2(1-293), RPS14, RPS24, RPSA, RPS6, RPS15, rps4, RPS8, RPS19, RPS21, RPS25, Homologues of FAU, RPS5, RPS12, RPS20, RPS23, RPS28, RPS26, RPS3A, RPS11, RPS15A, RPS16, RPS7, RPS17
  Homologues of RPS27A(77-156) = any of ubqD(77-156), ubqF(77-156), ubqG(77-156), ubqI(77-156), ubqH(77-156), ubqJ(77-156), ubqB(77-156)
  Homologues of FAU = any of nedd8l2(1-74), FAU (DDB_G0282441), nedd8l1(1-74)
  43S complex = complex of eIF3 subunits complex, eif1a, 40S ribosomal complex, ternary complex
References, PMID: 429297, 592399, 641056

Participating genes (57): DDB_G0282441, eif1a, eif2s1, eif2s2, eif2s3, eif3A, eif3B, eif3C, eif3E, eif3G, eif3H, eif3I, eif3J, eif3K, eif3L, eif3d, eif3f, eif3m, nedd8l1, nedd8l2, rps10, rps11, rps12, rps13, rps14, rps15, rps15a, rps16, rps17, rps18, rps19, rps2, rps20, rps21, rps23, rps24, rps25, rps26, rps27, rps28, rps29, rps3, rps3a, rps4, rps5, rps6, rps7, rps8, rps9, rpsA, ubqB, ubqD, ubqF, ubqG, ubqH, ubqI, ubqJ

These steps make up the pathway: Formation of the ternary complex, and subsequently, the 43S complex
Reactome R-DDI-72695

Part of: Cap-dependent Translation Initiation

References, PMID: 1104615, 429297, 592399, 641056